A KEGG organism pathway
Organism: Mycolicibacterium insubricum (Prokaryotes > Bacteria > Actinomycetota > Mycolicibacterium)
The steps and any description are KEGG's general ones. This genome's genes are matched to them by orthology.

Interactions and regulation (reference wiring, genes placed by orthology)
* Key: -> activation, -| inhibition, => induced expression, =| repressed expression, --- binding, -+- dissociation, ..> indirect effect, -/- lost interaction, ... state change.
* Orthophosphate is linked to senX3 (relation type not given)
* senX3 -> regX3 (phosphorylation)
* regX3 => MINS_32690 [ALP]; pstS; senX3
* Potassium cation -> kdpD
* kdpD -> MINS_39120 [kdpE] (phosphorylation)
* MINS_39120 [kdpE] => kdpA; kdpB; kdpC
* mprB -> mprA (phosphorylation)
* mprA => MINS_39800 [pepD]
* CO is linked to MINS_40480 [devS] (relation type not given)
* MINS_40480 [devS] -> devR (phosphorylation)
* Nitric oxide is linked to MINS_40480 [devS] (relation type not given)
* Oxygen is linked to MINS_40560 [prrB] (relation type not given)
* MINS_40560 [prrB] -> prrA_2 (phosphorylation)
* mtrB -> mtrA (phosphorylation)
* mtrA => dnaA
* glnD -> MINS_20330 [glnB]

Genes
* MINS_32690: alkaline phosphatase [K01077; EC 3.1.3.1]
* senX3 (MINS_11150): signal-transduction histidine kinase senX3 [K07768; EC 2.7.13.3]
* regX3 (MINS_11160): sensory transduction protein regX3 [K07776]
* pstS (MINS_41220): phosphate-binding protein PstS [K02040]
* MINS_37390: trypsin [K04771; EC 3.4.21.107]
* kdpD (MINS_39110): sensor protein KdpD [K07646; EC 2.7.13.3]
* MINS_39120: DNA-binding response regulator [K07667]
* kdpA (MINS_39080): potassium-transporting ATPase potassium-binding subunit [K01546]
* kdpB (MINS_39090): potassium-transporting ATPase ATP-binding subunit [K01547; EC 7.2.2.6]
* kdpC (MINS_39100): potassium-transporting ATPase KdpC subunit [K01548]
* MINS_24390: heme A synthase [K02259; EC 1.17.99.9]
* mprB (MINS_39810): signal transduction histidine-protein kinase/phosphatase MprB [K07653; EC 2.7.13.3]
* mprA (MINS_39820): response regulator MprA [K07669]
* MINS_39800: peptidase S1 [K08372; EC 3.4.21.-]
* mtrB (MINS_16140): sensor histidine kinase MtrB [K07654; EC 2.7.13.3]
* mtrA (MINS_16130): DNA-binding response regulator MtrA [K07670]
* dnaA (MINS_05410): chromosomal replication initiator protein DnaA [K02313]
* MINS_40560: two-component sensor histidine kinase [K07655; EC 2.7.13.3]
* prrA_2 (MINS_40550): DNA-binding response regulator [K07671]
* MINS_12860: D-alanyl-D-alanine dipeptidase [K08641; EC 3.4.13.22]
* MINS_16450: D-alanyl-D-alanine carboxypeptidase [K07260; EC 3.4.17.14]
* MINS_21310: malyl-CoA lyase [K01644; EC 4.1.3.34]
* MINS_21880: CoA ester lyase [K01644; EC 4.1.3.34]
* MINS_34450: CoA ester lyase [K01644; EC 4.1.3.34]
* MINS_37330: CoA ester lyase [K01644; EC 4.1.3.34]
* MINS_37240: malate dehydrogenase [K00027; EC 1.1.1.38]
* MINS_38970: DNA-binding response regulator [K07684]
* MINS_31820: sensor histidine kinase [K07675; EC 2.7.13.3]
* MINS_40480: hypothetical protein [K07682; EC 2.7.13.3]
* devR (MINS_40470): DNA-binding response regulator [K07695]
* MINS_01790: conjugal transfer protein [K02283; EC 7.4.2.8]
* MINS_01780: hypothetical protein [K12510]
* MINS_01770: hypothetical protein [K12511]
* glnD (MINS_20340): bifunctional uridylyltransferase/uridylyl-removing enzyme [K00990; EC 2.7.7.59]
* MINS_20330: nitrogen regulatory protein P-II 1 [K04751]
* glnA_1 (MINS_31950): glutamine synthetase 1 [K01915; EC 6.3.1.2]
* glnA_2 (MINS_32020): putative glutamine synthetase 2 [K01915; EC 6.3.1.2]
* atoE (MINS_16980): short-chain fatty acids transporter [K02106]
* MINS_00060: hypothetical protein [K00626; EC 2.3.1.9]
* MINS_02550: hypothetical protein [K00626; EC 2.3.1.9]
* MINS_06290: acetyl-CoA acetyltransferase [K00626; EC 2.3.1.9]
* MINS_08400: acetyl-CoA acetyltransferase [K00626; EC 2.3.1.9]
* MINS_08560: acetyl-CoA acetyltransferase [K00626; EC 2.3.1.9]
* MINS_27010: acetyl-CoA acetyltransferase [K00626; EC 2.3.1.9]
* MINS_36310: putative acetyl-CoA acetyltransferase [K00626; EC 2.3.1.9]
* MINS_38790: acetyl-CoA acetyltransferase [K00626; EC 2.3.1.9]
* MINS_40010: acetyl-CoA acetyltransferase [K00626; EC 2.3.1.9]
* MINS_40880: putative acyl-coa thiolase FadA [K00626; EC 2.3.1.9]
* MINS_42060: acetyl-CoA acetyltransferase [K00626; EC 2.3.1.9]
* MINS_42300: acetyl-CoA acetyltransferase [K00626; EC 2.3.1.9]
* MINS_43110: acetyl-CoA acetyltransferase [K00626; EC 2.3.1.9]
* MINS_01920: Crp/Fnr family transcriptional regulator [K10914]
* MINS_06400: Crp/Fnr family transcriptional regulator [K10914]
* MINS_25420: cytochrome ubiquinol oxidase subunit I [K00425; EC 7.1.1.7]
* cydB (MINS_25410): cytochrome D ubiquinol oxidase subunit II [K00426; EC 7.1.1.7]
* MINS_32160: protein-tyrosine-phosphatase [K25307; EC 3.1.3.48]
* celA1 (MINS_06300): glucanase [K01179; EC 3.2.1.4]

Name of this pathway: Two-component system - Mycolicibacterium insubricum
KEGG pathway mij02020
Class: Environmental Information Processing > Signal transduction
